Organism: Candidatus Competibacter denitrificans Run_A_D11. Proteins placed by automatic annotation (unreviewed entries).

Sub-pathway: acetoacetate from (S)-3-hydroxy-3-methylglutaryl-CoA
Step 1 of 1: hydroxymethylglutaryl-CoA lyase (EC 4.1.3.4). Genes: HMGCL (BN873_330072, W6M9Y7)
  (3S)-3-hydroxy-3-methylglutaryl-CoA = acetoacetate + acetyl-CoA [RHEA:24404]

Pathway: (S)-3-hydroxy-3-methylglutaryl-CoA degradation (metabolic intermediate metabolism) in Candidatus Competibacter denitrificans Run_A_D11.
